# Dopaminergic synapse - Oryx dammah (scimitar-horned oryx)
KEGG pathway oda04728
Organism: Oryx dammah (scimitar-horned oryx) (Eukaryotes > Animals > Mammals > Artiodactyla)
Derived from the reference map by orthology, which does not show that the pathway is active here.
Class: Organismal Systems > Nervous system

## Interactions and regulation (reference wiring, genes placed by orthology)
Dopamine activates DRD2, 120853592 [DRD1]/120860970 [DRD1], DRD5 and DRD3/DRD4.
DRD2 indirectly inhibits TH.
DRD5 activates GNAQ and GNAL group (GNAL, 120869377 [GNAS], 120869379 [GNAS], 120862548 [GNAL]).
GNAL group activates ADCY5.
ADCY5 activates 3',5'-Cyclic AMP.
3',5'-Cyclic AMP activates PRKACB/PRKACA.
PRKACB/PRKACA activates CREB1 group (CREB1, ATF2, ATF4, CREB3L4, CREB3L3, CREB3L1, CREB3L2, CREB3, CREB5, ATF6B), PPP1R1B, CACNA1C/CACNA1D, GRIN2B/120855629 [GRIN2A] and GRIA1 group (GRIA1, GRIA2, GRIA3, GRIA4) by phosphorylation.
PRKACB/PRKACA indirectly activates MAPK12 group (MAPK12, MAPK11, MAPK13, MAPK14, MAPK10, MAPK9, MAPK8).
PRKACB/PRKACA inhibits SCN1A by phosphorylation.
MAPK12 group activates FOS.
PPP1R1B inhibits PPP1CB/PPP1CC/PPP1CA.
PPP1CB/PPP1CC/PPP1CA inhibits CACNA1C/CACNA1D, GRIN2B/120855629 [GRIN2A] and GRIA1 group by dephosphorylation.
GNAQ activates PLCB2 group (PLCB2, PLCB4, PLCB1, PLCB3).
PLCB2 group activates D-myo-Inositol 1,4,5-trisphosphate and Diacylglycerol.
D-myo-Inositol 1,4,5-trisphosphate activates ITPR1/ITPR2/ITPR3.
Diacylglycerol activates PRKCA/PRKCB/PRKCG.
PRKCA/PRKCB/PRKCG activates FOS.
120853592 [DRD1]/120860970 [DRD1] activates GNAQ and GNAL group.
120853592 [DRD1]/120860970 [DRD1] binds CALY.
DRD2 activates SLC6A3.
DRD2 activates GNAI3 group (GNAI3, GNAI2, GNAI1, GNAO1, GNB1, GNB2, GNB3, GNB4, GNB5, GNG2, GNG3, GNG5, GNG7, GNG10, GNG11, GNG12, GNG14, GNG13, GNGT1, GNGT2, 120860493 [GNG4], 120865418 [GNG4]) and the complex of ARRB2/ARRB1 + PPP2CA group (PPP2CA, PPP2CB, PPP2R1A, PPP2R1B, PPP2R2C, PPP2R2B, PPP2R2A, PPP2R3A, PPP2R3C, PPP2R3B, PPP2R5E, PPP2R5D, PPP2R5B, PPP2R5C, PPP2R5A, 120859757 [PPP2R1]).
GNAI3 group activates KCNJ3 group (KCNJ3, KCNJ9, KCNJ5, 120880571 [KCNJ6]) and PLCB2 group.
GNAI3 group inhibits CACNA1A/CACNA1B, SCN1A and ADCY5.
DRD3/DRD4 activates GNAI3 group.
Calcium cation activates CALM2 group (CALM2, CALM1, CALM3, CALML6, 120852515 [CALM], 120853084 [CALM], 120858425 [CALM], 120860890 [CALM], 120869481 [CALM], 120879484 [CALM]), PRKCA/PRKCB/PRKCG and CREB1 group.
CALM2 group activates PPP3CA/PPP3CB/PPP3CC and CAMK2D group (CAMK2D, CAMK2A, CAMK2G, CAMK2B).
PPP3CA/PPP3CB/PPP3CC inhibits PPP1R1B and CACNA1C/CACNA1D by dephosphorylation.
PPP2CA group inhibits AKT2/AKT1/AKT3 by dephosphorylation.
AKT2/AKT1/AKT3 inhibits GSK3A/GSK3B by phosphorylation.
GSK3A/GSK3B indirectly inhibits GRIN2B/120855629 [GRIN2A] and the complex of KIF5C/KIF5A/KIF5B + GRIA1 group.
GSK3A/GSK3B indirectly activates the complex of CLOCK + BMAL1.

## Genes
MAOB (120882240): monoamine oxidase [K00274; EC 1.4.3.4]
MAOA (120882241): monoamine oxidase [K00274; EC 1.4.3.4]
TH (120874169): tyrosine 3-monooxygenase [K00501; EC 1.14.16.2]
COMT (120871369): catechol O-methyltransferase [K00545; EC 2.1.1.6]
120876722: transmembrane O-methyltransferase [K00545; EC 2.1.1.6]
DDC (120877830): aromatic-L-amino-acid decarboxylase [K01593; EC 4.1.1.28, 4.1.1.105]
CALM2 (120851742): calmodulin-2 [K02183]
120852515: calmodulin-like protein 4 isoform X1 [K02183]
120853084: calmodulin-1 [K02183]
CALM1 (120853545): calmodulin-1 isoform X1 [K02183]
120858425: calmodulin-1-like [K02183]
120860890: calmodulin-like protein 4 isoform X1 [K02183]
120869481: calmodulin-like [K02183]
CALM3 (120872248): calmodulin-3 [K02183]
120879484: calmodulin-1-like [K02183]
CALML6 (120879826): LOW QUALITY PROTEIN: calmodulin-like protein 6 [K02183]
CLOCK (120862132): circadian locomoter output cycles kaput protein [K02223; EC 2.3.1.48]
BMAL1 (120876437): aryl hydrocarbon receptor nuclear translocator-like protein 1 [K02296]
PRKCA (120866588): protein kinase C alpha type isoform X1 [K02677; EC 2.7.11.13]
GSK3B (120871233): glycogen synthase kinase-3 beta isoform X1 [K03083; EC 2.7.11.26]
120859757: serine/threonine-protein phosphatase 2A 65 kDa regulatory subunit A alpha isoform-like [K03456]
PPP2R1A (120871966): serine/threonine-protein phosphatase 2A 65 kDa regulatory subunit A alpha isoform [K03456]
PPP2R1B (120876226): serine/threonine-protein phosphatase 2A 65 kDa regulatory subunit A beta isoform isoform X1 [K03456]
120853592: D(1A) dopamine receptor-like [K04144]
120860970: D(1A) dopamine receptor [K04144]
DRD2 (120876264): D(2) dopamine receptor isoform X1 [K04145]
DRD3 (120851621): dopamine receptor D3 [K04146]
DRD4 (120859780): dopamine receptor D4 [K04147]
CACNA1A (120864066): voltage-dependent P/Q-type calcium channel subunit alpha-1A isoform X1 [K04344]
PRKACB (120856949): cAMP-dependent protein kinase catalytic subunit beta isoform X1 [K04345; EC 2.7.11.11]
PRKACA (120864090): cAMP-dependent protein kinase catalytic subunit alpha [K04345; EC 2.7.11.11]
GNG12 (120857016): guanine nucleotide-binding protein G(I)/G(S)/G(O) subunit gamma-12 [K04347]
GNG14 (120864061): putative guanine nucleotide-binding protein G(I)/G(S)/G(O) subunit gamma-14 [K04347]
PPP3CA (120861873): serine/threonine-protein phosphatase 2B catalytic subunit alpha isoform isoform X1 [K04348; EC 3.1.3.16]
PPP3CB (120865288): serine/threonine-protein phosphatase 2B catalytic subunit beta isoform isoform X1 [K04348; EC 3.1.3.16]
PPP3CC (120865483): serine/threonine-protein phosphatase 2B catalytic subunit gamma isoform isoform X1 [K04348; EC 3.1.3.16]
PPP2R2C (120861553): protein phosphatase 2, regulatory subunit B, gamma isoform X1 [K04354]
PPP2R2B (120863494): serine/threonine-protein phosphatase 2A 55 kDa regulatory subunit B beta isoform isoform X1 [K04354]
PPP2R2A (120865981): serine/threonine-protein phosphatase 2A 55 kDa regulatory subunit B alpha isoform isoform X1 [K04354]
ATF4 (120857618): cyclic AMP-dependent transcription factor ATF-4 [K04374]
FOS (120852702): proto-oncogene c-Fos [K04379]
PPP2CA (120863659): serine/threonine-protein phosphatase 2A catalytic subunit alpha isoform isoform X1 [K04382; EC 3.1.3.16]
PPP2CB (120865628): serine/threonine-protein phosphatase 2A catalytic subunit beta isoform [K04382; EC 3.1.3.16]
ARRB2 (120866097): beta-arrestin-2 isoform X1 [K04439]
ARRB1 (120876768): beta-arrestin-1 isoform X1 [K04439]
MAPK10 (120861535): mitogen-activated protein kinase 10 isoform X1 [K04440; EC 2.7.11.24]
MAPK9 (120864358): mitogen-activated protein kinase 9 isoform X1 [K04440; EC 2.7.11.24]
MAPK8 (120865345): mitogen-activated protein kinase 8 isoform X1 [K04440; EC 2.7.11.24]
MAPK12 (120857807): mitogen-activated protein kinase 12 [K04441; EC 2.7.11.24]
MAPK11 (120857808): mitogen-activated protein kinase 11 isoform X1 [K04441; EC 2.7.11.24]
MAPK13 (120870210): mitogen-activated protein kinase 13 isoform X1 [K04441; EC 2.7.11.24]
MAPK14 (120870211): mitogen-activated protein kinase 14 isoform X1 [K04441; EC 2.7.11.24]
ATF2 (120854293): cyclic AMP-dependent transcription factor ATF-2 isoform X1 [K04450]
AKT2 (120872394): RAC-beta serine/threonine-protein kinase isoform X1 [K04456; EC 2.7.11.1]
AKT1 (120875130): RAC-alpha serine/threonine-protein kinase [K04456; EC 2.7.11.1]
AKT3 (120880303): RAC-gamma serine/threonine-protein kinase isoform X1 [K04456; EC 2.7.11.1]
CAMK2D (120861703): calcium/calmodulin-dependent protein kinase type II subunit delta isoform X1 [K04515; EC 2.7.11.17]
CAMK2A (120863412): calcium/calmodulin-dependent protein kinase type II subunit alpha isoform X1 [K04515; EC 2.7.11.17]
CAMK2G (120865286): calcium/calmodulin-dependent protein kinase type II subunit gamma isoform X1 [K04515; EC 2.7.11.17]
CAMK2B (120877497): calcium/calmodulin-dependent protein kinase type II subunit beta isoform X1 [K04515; EC 2.7.11.17]
GNAO1 (120873213): guanine nucleotide-binding protein G(o) subunit alpha isoform X1 [K04534]
GNB1 (120880626): guanine nucleotide-binding protein G(I)/G(S)/G(T) subunit beta-1 [K04536]
GNB2 (120879254): guanine nucleotide-binding protein G(I)/G(S)/G(T) subunit beta-2 [K04537]
GNB4 (120871461): guanine nucleotide-binding protein subunit beta-4 [K04538]
GNB5 (120853003): guanine nucleotide-binding protein subunit beta-5 isoform X1 [K04539]
GNG3 (120874576): guanine nucleotide-binding protein G(I)/G(S)/G(O) subunit gamma-3 [K04540]
120860493: guanine nucleotide-binding protein G(I)/G(S)/G(O) subunit gamma-4 [K04541]
120865418: guanine nucleotide-binding protein G(I)/G(S)/G(O) subunit gamma-4 [K04541]
GNG5 (120856943): guanine nucleotide-binding protein G(I)/G(S)/G(O) subunit gamma-5 [K04542]
GNG7 (120864776): guanine nucleotide-binding protein G(I)/G(S)/G(O) subunit gamma-7 [K04543]
GNG10 (120863079): guanine nucleotide-binding protein G(I)/G(S)/G(O) subunit gamma-10 [K04545]
GNG11 (120877950): guanine nucleotide-binding protein G(I)/G(S)/G(O) subunit gamma-11 [K04546]
GNG13 (120855448): guanine nucleotide-binding protein G(I)/G(S)/G(O) subunit gamma-13 [K04547]
GNGT1 (120877949): guanine nucleotide-binding protein G(T) subunit gamma-T1 [K04548]
GNGT2 (120867306): guanine nucleotide-binding protein G(I)/G(S)/G(O) subunit gamma-T2 [K04549]
GNAI3 (120856729): guanine nucleotide-binding protein G(i) subunit alpha-3 [K04630]
GNAI2 (120868293): guanine nucleotide-binding protein G(i) subunit alpha-2 [K04630]
GNAI1 (120878127): guanine nucleotide-binding protein G(i) subunit alpha-1 [K04630]
120869377: guanine nucleotide-binding protein G(s) subunit alpha isoforms XLas isoform X1 [K04632]
120869379: neuroendocrine secretory protein 55 [K04632]
120862548: guanine nucleotide-binding protein G(s) subunit alpha-like [K04633]
GNAL (120880820): guanine nucleotide-binding protein G(olf) subunit alpha [K04633]
GNAQ (120875860): guanine nucleotide-binding protein G(q) subunit alpha [K04634]
SCN1A (120854867): sodium channel protein type 1 subunit alpha isoform X1 [K04833]
CACNA1B (120852240): voltage-dependent N-type calcium channel subunit alpha-1B isoform X1 [K04849]
CACNA1C (120857839): voltage-dependent L-type calcium channel subunit alpha-1C isoform X1 [K04850]
CACNA1D (120868392): voltage-dependent L-type calcium channel subunit alpha-1D isoform X1 [K04851]
ITPR1 (120867669): inositol 1,4,5-trisphosphate receptor type 1 isoform X1 [K04958]
ITPR2 (120858499): inositol 1,4,5-trisphosphate receptor type 2 [K04959]
ITPR3 (120869823): inositol 1,4,5-trisphosphate receptor type 3 isoform X1 [K04960]
KCNJ3 (120854809): G protein-activated inward rectifier potassium channel 1 isoform X1 [K04997]
KCNJ5 (120874306): G protein-activated inward rectifier potassium channel 4 [K04999]
120880571: G protein-activated inward rectifier potassium channel 2-like [K05000]
KCNJ9 (120855588): G protein-activated inward rectifier potassium channel 3 [K05002]
SLC6A3 (120879278): sodium-dependent dopamine transporter [K05036]
GRIA1 (120864415): glutamate receptor 1 isoform X1 [K05197]
GRIA2 (120871508): glutamate receptor 2 isoform X1 [K05198]
GRIA3 (120881501): glutamate receptor 3 isoform X1 [K05199]
GRIA4 (120876133): glutamate receptor 4 isoform X1 [K05200]
120855629: glutamate receptor ionotropic, NMDA 2A [K05209]
GRIN2B (120858879): glutamate receptor ionotropic, NMDA 2B [K05210]
DRD5 (120862215): D(1B) dopamine receptor [K05840]
PLCB2 (120853216): 1-phosphatidylinositol 4,5-bisphosphate phosphodiesterase beta-2 isoform X1 [K05858; EC 3.1.4.11]
PLCB4 (120869193): 1-phosphatidylinositol 4,5-bisphosphate phosphodiesterase beta-4 isoform X1 [K05858; EC 3.1.4.11]
PLCB1 (120869195): 1-phosphatidylinositol 4,5-bisphosphate phosphodiesterase beta-1 isoform X1 [K05858; EC 3.1.4.11]
PLCB3 (120874626): 1-phosphatidylinositol 4,5-bisphosphate phosphodiesterase beta-3 [K05858; EC 3.1.4.11]
CREB1 (120854564): cyclic AMP-responsive element-binding protein 1 isoform X1 [K05870]
PPP1CB (120851530): serine/threonine-protein phosphatase PP1-beta catalytic subunit [K06269; EC 3.1.3.16]
PPP1CC (120871062): serine/threonine-protein phosphatase PP1-gamma catalytic subunit [K06269; EC 3.1.3.16]
PPP1CA (120874772): serine/threonine-protein phosphatase PP1-alpha catalytic subunit [K06269; EC 3.1.3.16]
GNB3 (120858736): guanine nucleotide-binding protein G(I)/G(S)/G(T) subunit beta-3 [K07825]
GNG2 (120853103): guanine nucleotide-binding protein G(I)/G(S)/G(O) subunit gamma-2 [K07826]
ADCY5 (120870754): adenylate cyclase type 5 [K08045; EC 4.6.1.1]
SLC18A1 (120862974): chromaffin granule amine transporter isoform X1 [K08155]
SLC18A2 (120873825): synaptic vesicular amine transporter [K08155]
GSK3A (120872406): glycogen synthase kinase-3 alpha isoform X1 [K08822; EC 2.7.11.26]
CREB5 (120877414): cyclic AMP-responsive element-binding protein 5 isoform X1 [K09047]
CREB3L4 (120855782): cyclic AMP-responsive element-binding protein 3-like protein 4 isoform X1 [K09048]
CREB3L3 (120864822): cyclic AMP-responsive element-binding protein 3-like protein 3 isoform X1 [K09048]
CREB3L1 (120876928): cyclic AMP-responsive element-binding protein 3-like protein 1 isoform X1 [K09048]
CREB3L2 (120877626): cyclic AMP-responsive element-binding protein 3-like protein 2 [K09048]
CREB3 (120880365): cyclic AMP-responsive element-binding protein 3 isoform X1 [K09048]
ATF6B (120870582): cyclic AMP-dependent transcription factor ATF-6 beta isoform X1 [K09049]
KIF5C (120854774): kinesin heavy chain [K10396; EC 5.6.1.3]
KIF5A (120857495): kinesin heavy chain isoform X1 [K10396; EC 5.6.1.3]
KIF5B (120869020): kinesin-1 heavy chain isoform X1 [K10396; EC 5.6.1.3]
PPP2R3A (120857518): serine/threonine-protein phosphatase 2A regulatory subunit B'' subunit alpha isoform X1 [K11583]
PPP2R3C (120875088): serine/threonine-protein phosphatase 2A regulatory subunit B'' subunit gamma isoform X1 [K11583]
PPP2R3B (120882431): serine/threonine-protein phosphatase 2A regulatory subunit B'' subunit beta [K11583]
PPP2R5E (120852839): serine/threonine-protein phosphatase 2A 56 kDa regulatory subunit epsilon isoform [K11584]
PPP2R5D (120870107): serine/threonine-protein phosphatase 2A 56 kDa regulatory subunit delta isoform [K11584]
PPP2R5B (120874655): serine/threonine-protein phosphatase 2A 56 kDa regulatory subunit beta isoform isoform X1 [K11584]
PPP2R5C (120875176): serine/threonine-protein phosphatase 2A 56 kDa regulatory subunit gamma isoform isoform X1 [K11584]
PPP2R5A (120880045): serine/threonine-protein phosphatase 2A 56 kDa regulatory subunit alpha isoform isoform X1 [K11584]
CALY (120873812): neuron-specific vesicular protein calcyon [K15493]
PPP1R1B (120867221): protein phosphatase 1 regulatory subunit 1B [K15494]
PRKCB (120876193): protein kinase C beta type isoform X1 [K19662; EC 2.7.11.13]
PRKCG (120871941): protein kinase C gamma type [K19663; EC 2.7.11.13]
